Organism: Terasakiispira papahanaumokuakeensis. Proteins placed by automatic annotation (unreviewed entries).

Sub-pathway: L-threonine from L-aspartate
Step 1 of 5: aspartate kinase (EC 2.7.2.4). Genes: BFW38_02160 (A0A1E2V794)
  L-aspartate + ATP = 4-phospho-L-aspartate + ADP [RHEA:23776]
Step 2 of 5: aspartate-semialdehyde dehydrogenase (EC 1.2.1.11). Genes: asd (BFW38_06850, A0A1E2V8G5)
  L-aspartate 4-semialdehyde + phosphate + NADP(+) = 4-phospho-L-aspartate + NADPH + H(+) [RHEA:24284]
Step 3 of 5: homoserine dehydrogenase (EC 1.1.1.3). Genes: BFW38_00155 (A0A1E2V5Q7)
  L-homoserine + NAD(+) = L-aspartate 4-semialdehyde + NADH + H(+) [RHEA:15757]
Step 4 of 5: homoserine kinase (EC 2.7.1.39). Genes: thrB (BFW38_17375, A0A1E2VDE2)
  L-homoserine + ATP = O-phospho-L-homoserine + ADP + H(+) [RHEA:13985]

Pathway: L-threonine biosynthesis (amino-acid biosynthesis) in Terasakiispira papahanaumokuakeensis.
